Chorismate biosynthesis in Flavisolibacter ginsenosidimutans

Class: Metabolic intermediate biosynthesis. Proteins placed by automatic annotation (unreviewed entries).

Sub-pathway: chorismate from D-erythrose 4-phosphate and phosphoenolpyruvate
Step 3 of 7: 3-dehydroquinate dehydratase (EC 4.2.1.10). Genes: aroQ (FSB75_08730, A0A5B8UIZ2)
  3-dehydroquinate = 3-dehydroshikimate + H2O [RHEA:21096]
Step 5 of 7: shikimate kinase (EC 2.7.1.71). Genes: aroK (FSB75_03040, A0A5B8UEI2)
  shikimate + ATP = 3-phosphoshikimate + ADP + H(+) [RHEA:13121]
Step 6 of 7: 3-phosphoshikimate 1-carboxyvinyltransferase (EC 2.5.1.19). Genes: aroA (FSB75_20755, A0A5B8UNI4)
  3-phosphoshikimate + phosphoenolpyruvate = 5-O-(1-carboxyvinyl)-3-phosphoshikimate + phosphate [RHEA:21256]
Step 7 of 7: chorismate synthase (EC 4.2.3.5). Genes: aroC (FSB75_20760, A0A5B8UPF1)
  5-O-(1-carboxyvinyl)-3-phosphoshikimate = chorismate + phosphate [RHEA:21020]
